L-isoleucine biosynthesis in Allopusillimonas soli

Class: Amino-acid biosynthesis. Proteins placed by automatic annotation (unreviewed entries).

Sub-pathway: 2-oxobutanoate from L-threonine
Step 1 of 1: threonine ammonia-lyase (EC 4.3.1.19). Genes: ilvA (H0A68_11955, A0A853FFL0)
  L-threonine = 2-oxobutanoate + NH4(+) [RHEA:22108]

Sub-pathway: L-isoleucine from 2-oxobutanoate
Step 1 of 4: acetolactate synthase (EC 2.2.1.6). Genes: ilvB (H0A68_13400, A0A853FIT8), ilvN (H0A68_19370, A0A853FJY5), H0A68_19375 (A0A853FKZ6)
  2 pyruvate + H(+) = (2S)-2-acetolactate + CO2 [RHEA:25249]
Step 2 of 4: ketol-acid reductoisomerase (NADP(+)) (EC 1.1.1.86); ketol-acid reductoisomerase [NAD(P)(+)] (EC 1.1.1.383). Genes: ilvC (H0A68_19365, A0A853FGP8)
  (2R)-2,3-dihydroxy-3-methylbutanoate + NADP(+) = (2S)-2-acetolactate + NADPH + H(+) [RHEA:22068]
  (2R,3R)-2,3-dihydroxy-3-methylpentanoate + NADP(+) = (S)-2-ethyl-2-hydroxy-3-oxobutanoate + NADPH + H(+) [RHEA:13493]
Step 3 of 4: dihydroxy-acid dehydratase (EC 4.2.1.9). Genes: ilvD (H0A68_04105, A0A853F663), ilvD (H0A68_12235, A0A853FAB5), ilvD (H0A68_12285, A0A853FAC3)
  (2R)-2,3-dihydroxy-3-methylbutanoate = 3-methyl-2-oxobutanoate + H2O [RHEA:24809]
  (2R,3R)-2,3-dihydroxy-3-methylpentanoate = (S)-3-methyl-2-oxopentanoate + H2O [RHEA:27694]
Step 4 of 4: branched-chain-amino-acid transaminase (EC 2.6.1.42). Genes: ilvE (H0A68_02035, A0A853F6P4)
  L-isoleucine + 2-oxoglutarate = (S)-3-methyl-2-oxopentanoate + L-glutamate [RHEA:24801]
  L-leucine + 2-oxoglutarate = 4-methyl-2-oxopentanoate + L-glutamate [RHEA:18321]
  L-valine + 2-oxoglutarate = 3-methyl-2-oxobutanoate + L-glutamate [RHEA:24813]
